Organism: Canis lupus familiaris

Receptors in cell-cell communication lists:
[this ligand]: listed by ConnectomeDB2025; inferred from the human pair; PMID 21098030
DSG1 (Desmoglein-1): listed by ConnectomeDB2025; inferred from the human pair; PMID 27298358
DSG2: listed by ConnectomeDB2025; inferred from the human pair; PMID 27298358
DSG3 (Desmoglein-3): listed by ConnectomeDB2025; inferred from the human pair; PMID 27298358
DSG4: listed by ConnectomeDB2025; inferred from the human pair; PMID 27298358

Ligand: DSC3